Organism: Trochodendron aralioides
Source: MapMan bin assignment (PLAZA 5.0)

Genes assigned to this bin (2):
- TAR624G0952
- TAR626G1135

MapMan bin: Coenzyme metabolism > prenylquinone biosynthesis > accessory protein activities > accessory protein (COQ9)
Identifier: 7.8.5.3
Parent bin: Coenzyme metabolism > prenylquinone biosynthesis > accessory protein activities
